Path2Models BMID000000140718: Synthesis and degradation of ketone bodies
Organism: Acidovorax citrulli (strain AAC00-1)
4 reactions and 13 genes.
The model assigns no subsystems; reactions are grouped by the KEGG pathway of their KEGG reaction, so a group may be only a fragment of its pathway. Arrows are two-way because the pipeline did not curate directions.

1. (R)-3-Hydroxybutanoate:NAD+ oxidoreductase, EC 1.1.1.30
   (R)-3-hydroxybutanoate + NAD(+) ⇌ H(+) + NADH(2-) + acetoacetate  (intracellular)
   Genes: Aave_1586 or MetaCyc_GI5W_1601_MONOMER

2. (S)-3-hydroxy-3-methylglutaryl-CoA acetoacetate-lyase (acetyl-CoA-forming), EC 4.1.3.4
   acetoacetate + acetyl-CoA(4-) ⇌ (3S)-3-hydroxy-3-methylglutaryl-CoA(5-)  (intracellular)
   Genes: Aave_1652 or Aave_4349 or MetaCyc_GI5W_1668_MONOMER or MetaCyc_GI5W_4396_MONOMER

3. succinyl-CoA:acetoacetate CoA-transferase, EC 2.8.3.5
   acetoacetate + succinyl-CoA(5-) ⇌ acetoacetyl-CoA(4-) + succinate(2-)  (intracellular)
   Genes: Aave_3126 or Aave_3127

4. Acetyl-CoA:acetyl-CoA C-acetyltransferase, EC 2.3.1.16, 2.3.1.9
   CoA + acetoacetyl-CoA(4-) ⇌ 2 acetyl-CoA(4-)  (intracellular)
   Genes: Aave_0031 or Aave_2478 or Aave_2879 or Aave_3944 or Aave_4368

Genes: Aave_0031, Aave_2478, Aave_2879, Aave_3944, Aave_4368, Aave_1652, Aave_4349, MetaCyc_GI5W_1668_MONOMER, MetaCyc_GI5W_4396_MONOMER, Aave_1586, MetaCyc_GI5W_1601_MONOMER, Aave_3126, Aave_3127